RNA processing > RNA modification > histidine-tRNA maturation
Zoysia japonica ssp. nagirizaki, MapMan bin assignment (PLAZA 5.0)

Identifier: 16.5.10
Parent bin: RNA processing > RNA modification
Child terms with annotated genes: RNA processing > RNA modification > histidine-tRNA maturation > histidine-tRNA guanylyltransferase (ICA) (1)

RNA processing > RNA modification > histidine-tRNA maturation > histidine-tRNA guanylyltransferase (ICA) (1):
Zjn_sc00027.1.g03520.1.am.mkhc
